Organism: Niallia circulans. Proteins placed by automatic annotation (unreviewed entries).

Sub-pathway: sirohydrochlorin from precorrin-2
Step 1 of 1: precorrin-2 dehydrogenase (EC 1.3.1.76). Genes: ABW02_25285 (A0A0J1KIP9)
  precorrin-2 + NAD(+) = sirohydrochlorin + NADH + 2 H(+) [RHEA:15613]

Pathway: siroheme biosynthesis (porphyrin-containing compound metabolism) in Niallia circulans.
